Cell wall organisation > cellulose > cellulose synthase complex (CSC) > CSC assembly > regulatory protein (STELLO)
Capsicum annuum, MapMan bin assignment (PLAZA 5.0)

Identifier: 21.1.1.2.1
Parent bin: Cell wall organisation > cellulose > cellulose synthase complex (CSC) > CSC assembly

Genes assigned to this bin (2):
- CAN.G219.62
- CAN.G676.68
